# Amino sugar and nucleotide sugar metabolism - Lactococcus lactis subsp. lactis NCDO 2118
KEGG pathway llx00520
Organism: Lactococcus lactis subsp. lactis NCDO 2118 (Prokaryotes > Bacteria > Bacilli > Lactococcus)
Derived from the reference map by orthology, which does not show that the pathway is active here.
Class: Metabolism > Glycan biosynthesis and metabolism

UDP-MurNAc biosynthesis, Fru-6P => UDP-MurNAc (module M00995, complete in this genome):
(1) D-Fructose 6-phosphate => D-Glucosamine 6-phosphate. L-Glutamine + D-Fructose 6-phosphate <=> L-Glutamate + D-Glucosamine 6-phosphate (R00768, EC 2.6.1.16). Catalysed by glutamine---fructose-6-phosphate transaminase (isomerizing): glmS (NCDO2118_1063).
(2) D-Glucosamine 6-phosphate <=> alpha-D-Glucosamine 1-phosphate. alpha-D-Glucosamine 1-phosphate <=> D-Glucosamine 6-phosphate (R02060, EC 5.4.2.10). Catalysed by phosphoglucosamine mutase: glmM (NCDO2118_0484).
(3) alpha-D-Glucosamine 1-phosphate => N-Acetyl-alpha-D-glucosamine 1-phosphate. Acetyl-CoA + alpha-D-Glucosamine 1-phosphate <=> CoA + N-Acetyl-alpha-D-glucosamine 1-phosphate (R05332, EC 2.3.1.157). Catalysed by bifunctional UDP-N-acetylglucosamine pyrophosphorylase / glucosamine-1-phosphate N-acetyltransferase: glmU (NCDO2118_2003).
(4) N-Acetyl-alpha-D-glucosamine 1-phosphate => UDP-N-acetyl-alpha-D-glucosamine. UTP + N-Acetyl-alpha-D-glucosamine 1-phosphate <=> Diphosphate + UDP-N-acetyl-alpha-D-glucosamine (R00416, EC 2.7.7.23). Catalysed by bifunctional UDP-N-acetylglucosamine pyrophosphorylase / glucosamine-1-phosphate N-acetyltransferase: glmU.
(5) UDP-N-acetyl-alpha-D-glucosamine => UDP-N-acetyl-3-(1-carboxyvinyl)-D-glucosamine. Phosphoenolpyruvate + UDP-N-acetyl-alpha-D-glucosamine <=> UDP-N-acetyl-3-(1-carboxyvinyl)-D-glucosamine + Orthophosphate (R00660, EC 2.5.1.7). Catalysed by UDP-N-acetylglucosamine 1-carboxyvinyltransferase: murA1 (NCDO2118_0371), murA2 (NCDO2118_0532).
(6) UDP-N-acetyl-3-(1-carboxyvinyl)-D-glucosamine => UDP-N-acetylmuramate. UDP-N-acetylmuramate + NAD+ <=> UDP-N-acetyl-3-(1-carboxyvinyl)-D-glucosamine + NADH + H+ (R03191, EC 1.3.1.98). Catalysed by UDP-N-acetylmuramate dehydrogenase: murB (NCDO2118_1162). Alternatively: UDP-N-acetylmuramate + NADP+ <=> UDP-N-acetyl-3-(1-carboxyvinyl)-D-glucosamine + NADPH + H+ (R03192, EC 1.3.1.98). Catalysed by UDP-N-acetylmuramate dehydrogenase: murB.

UDP-Gal biosynthesis, Gal => UDP-Gal (module M00554, complete in this genome):
(1) alpha-D-Galactose => alpha-D-Galactose 1-phosphate. ATP + alpha-D-Galactose <=> ADP + alpha-D-Galactose 1-phosphate (R01092, EC 2.7.1.6). Catalysed by galactokinase: galK (NCDO2118_2091).
(2) alpha-D-Galactose 1-phosphate <=> UDP-alpha-D-galactose. UDP-glucose + alpha-D-Galactose 1-phosphate <=> D-Glucose 1-phosphate + UDP-alpha-D-galactose (R00955, EC 2.7.7.12). Catalysed by UDPglucose--hexose-1-phosphate uridylyltransferase: galT (NCDO2118_2090).

UDP-Galf biosynthesis, UDP-Glc => UDP-Galf (module M01004, complete in this genome):
(1) UDP-glucose <=> UDP-alpha-D-galactose (R00291, EC 5.1.3.2). Catalysed by UDP-glucose 4-epimerase: NCDO2118_0204, galE (NCDO2118_2087).
(2) UDP-alpha-D-galactose <=> UDP-alpha-D-galactofuranose (R00505, EC 5.4.99.9). Catalysed by UDP-galactopyranose mutase: glf (NCDO2118_0941).

UDP-Glc biosynthesis, Glc => UDP-Glc (module M00549, partly present):
(1) alpha-D-Glucose => alpha-D-Glucose 6-phosphate. ATP + alpha-D-Glucose <=> ADP + alpha-D-Glucose 6-phosphate (R01786, EC 2.7.1.2). Catalysed by glucokinase: glk (NCDO2118_2132).
(2) alpha-D-Glucose 6-phosphate <=> D-Glucose 1-phosphate. Reaction R00959. No gene is listed for this step.
(3) D-Glucose 1-phosphate <=> UDP-glucose. UTP + D-Glucose 1-phosphate <=> Diphosphate + UDP-glucose (R00289, EC 2.7.7.9). Catalysed by UTP--glucose-1-phosphate uridylyltransferase: hasC (NCDO2118_1392).

Further reactions:
- D-Fructose 6-phosphate <=> D-Mannose 6-phosphate. D-Mannose 6-phosphate <=> D-Fructose 6-phosphate (R00772, EC 5.3.1.8). Catalysed by mannose-6-phosphate isomerase: NCDO2118_0785.
- D-Glucosamine 6-phosphate => D-Fructose 6-phosphate. D-Glucosamine 6-phosphate + H2O <=> D-Fructose 6-phosphate + Ammonia (R00765, EC 3.5.99.6). Catalysed by glucosamine-6-phosphate deaminase: nagB (NCDO2118_1594).
- UDP-N-acetyl-alpha-D-glucosamine <=> UDP-N-acetyl-D-mannosamine (R00420, EC 5.1.3.14). Catalysed by UDP-N-acetylglucosamine 2-epimerase (non-hydrolysing): NCDO2118_0288, NCDO2118_1295.
- Chitin => N-Acetyl-D-glucosamine. Chitin + H2O <=> N-Acetyl-D-glucosamine + Chitin (R01206, EC 3.2.1.14). Catalysed by chitinase: chiA (NCDO2118_2053).
- N-Acetyl-D-mannosamine 6-phosphate <=> N-Acetyl-D-glucosamine 6-phosphate. N-Acetyl-D-glucosamine 6-phosphate <=> N-Acetyl-D-mannosamine 6-phosphate (R02087, EC 5.1.3.9). Catalysed by N-acylglucosamine-6-phosphate 2-epimerase: nanE (NCDO2118_1175).
- N-Acetyl-D-glucosamine 6-phosphate => D-Glucosamine 6-phosphate. N-Acetyl-D-glucosamine 6-phosphate + H2O <=> D-Glucosamine 6-phosphate + Acetate (R02059, EC 3.5.1.25). Catalysed by N-acetylglucosamine-6-phosphate deacetylase: nagA (NCDO2118_1388).
- N-Acetyl-D-glucosamine => N-Acetyl-D-glucosamine 6-phosphate. Protein N(pi)-phospho-L-histidine + N-Acetyl-D-glucosamine <=> Protein histidine + N-Acetyl-D-glucosamine 6-phosphate (R05199, EC 2.7.1.193). Catalysed by sugar PTS system EIIA component: NCDO2118_0486.
- Chitin => Chitobiose. Chitin + H2O <=> Chitobiose + Chitin (R02334, EC 3.2.1.14). Catalysed by chitinase: chiA.
- Chitobiose => N-Acetyl-D-glucosamine. Chitobiose + H2O <=> 2 N-Acetyl-D-glucosamine (R00022, EC 3.2.1.52). Catalysed by beta-N-acetylhexosaminidase: NCDO2118_0510; hexosaminidase: lnbA (NCDO2118_1508).
- N-Acetylmuramic acid 6-phosphate <=> N-Acetyl-D-glucosamine 6-phosphate. (R)-Lactate + N-Acetyl-D-glucosamine 6-phosphate <=> N-Acetylmuramic acid 6-phosphate + H2O (R08555, EC 4.2.1.126). Catalysed by N-acetylmuramic acid 6-phosphate etherase: murQ (NCDO2118_1131).
- N-Acetylmuramate => N-Acetylmuramic acid 6-phosphate. N-Acetylmuramate + Protein N(pi)-phospho-L-histidine <=> N-Acetylmuramic acid 6-phosphate + Protein histidine (R08559, EC 2.7.1.192). Catalysed by sugar PTS system EIIA component: NCDO2118_0486.
- alpha-D-Glucose 6-phosphate <=> beta-D-Fructose 6-phosphate (R02740, EC 5.3.1.9). Catalysed by glucose-6-phosphate isomerase: pgi (NCDO2118_2272).
- alpha-D-Glucose 6-phosphate <=> D-Fructose 6-phosphate (R13199, EC 5.3.1.9). Catalysed by glucose-6-phosphate isomerase: pgi.
- D-Glucose 1-phosphate <=> ADP-glucose. ATP + D-Glucose 1-phosphate <=> Diphosphate + ADP-glucose (R00948, EC 2.7.7.27). Catalysed by glucose-1-phosphate adenylyltransferase: glgC (NCDO2118_0712), glgD (NCDO2118_0713).
- D-Glucose 1-phosphate => dTDP-glucose. dTTP + D-Glucose 1-phosphate <=> Diphosphate + dTDP-glucose (R02328, EC 2.7.7.24). Catalysed by glucose-1-phosphate thymidylyltransferase: rmlA (NCDO2118_0188).
- 1,4-beta-D-Xylan => D-Xylose. D-Xylose + 1,4-beta-D-Xylan <=> 1,4-beta-D-Xylan + H2O (R01433, EC 3.2.1.37). Catalysed by xylan 1,4-beta-xylosidase: xynB (NCDO2118_1526).
- UDP-L-arabinose <=> UDP-L-arabinofuranose (R09009, EC 5.4.99.9). Catalysed by UDP-galactopyranose mutase: glf.
- D-Mannose => D-Mannose 6-phosphate. Protein N(pi)-phospho-L-histidine + D-Mannose <=> Protein histidine + D-Mannose 6-phosphate (R02630, EC 2.7.1.191). Catalysed by mannose PTS system EIIAB component: ptnAB (NCDO2118_1807); mannose PTS system EIIC component: ptnC (NCDO2118_1808); mannose PTS system EIID component: ptnD (NCDO2118_1809).
- D-Fructose => D-Fructose 6-phosphate. ATP + D-Fructose <=> ADP + D-Fructose 6-phosphate (R00760, EC 2.7.1.4). Catalysed by fructokinase: scrK (NCDO2118_0665), fruK (NCDO2118_1502).
- D-Glucose => alpha-D-Glucose 6-phosphate. Protein N(pi)-phospho-L-histidine + D-Glucose <=> Protein histidine + alpha-D-Glucose 6-phosphate (R02738, EC 2.7.1.199). Catalysed by sugar PTS system EIIA component: NCDO2118_0486.

Modules complete in this genome:
- UDP-Gal biosynthesis, Gal => UDP-Gal (M00554)
- UDP-GlcNAc biosynthesis, prokaryotes, Fru-6P => UDP-GlcNAc (M00909)
- UDP-MurNAc biosynthesis, Fru-6P => UDP-MurNAc (M00995)
- UDP-Galf biosynthesis, UDP-Glc => UDP-Galf (M01004)
